A KEGG organism pathway
Organism: Rattus norvegicus (rat) (Eukaryotes > Animals > Mammals > Rodents)
Derived from the reference map by orthology, which does not show that the pathway is active here.

Interactions and regulation (reference wiring, genes placed by orthology)
* Dll3/Dll4/Dll1 activates Notch3.
* Notch3 activates the complex of Maml2/Maml3/Maml1 + Rbpjl/Rbpj and the complex of Nfkb1 + Rela.
* The complex of Nfkb1 + Rela induces expression of Ifng.
* The complex of Maml2/Maml3/Maml1 + Rbpjl/Rbpj induces expression of Tbx21.
* Ifng activates Ifngr1/Ifngr2.
* Ifngr1/Ifngr2 activates Stat1.
* Ifngr1/Ifngr2 binds Jak1/Jak2.
* Stat1 induces expression of Tbx21, Ifng and Il12rb1/Il12rb2.
* Il12a/Il12b activates Il12rb1/Il12rb2.
* Il12rb1/Il12rb2 activates Stat4.
* Il12rb1/Il12rb2 binds Jak2 and Tyk2.
* Stat4 induces expression of Tbx21, Ifng and Il12rb1/Il12rb2.
* Cd4 binds Lck.
* Lck activates Zap70.
* Zap70 activates Lat.
* Lat activates Plcg1.
* Plcg1 activates D-myo-Inositol 1,4,5-trisphosphate and Diacylglycerol.
* Diacylglycerol activates Prkcq.
* Prkcq indirectly activates Chuk/Ikbkb/Ikbkg.
* Chuk/Ikbkb/Ikbkg phosphorylates Nfkbib/Nfkbia/Nfkbie.
* Calcium cation activates Ppp3ca group (Ppp3ca, Ppp3cb, Ppp3cc, Ppp3r1, Ppp3r2).
* Ppp3ca group activates Nfatc2/Nfatc1/Nfatc3 by dephosphorylation.
* Nfatc2/Nfatc1/Nfatc3 induces expression of Tbx21, Ifng, Il12rb1/Il12rb2, Gata3, Il2ra, Il4r, Il4, Il2, Il5 and Il13.
* RT1-Ha group (RT1-Ha, RT1-Da, RT1-Ba, RT1-Bb, RT1-DMa, RT1-DMb, RT1-DOa, RT1-Db1, RT1-DOb, RT1-Db2) activates Cd247.
* Cd247 binds Zap70.
* Mapk1/Mapk3 activates Fos by phosphorylation.
* Fos induces expression of Tbx21, Ifng, Il12rb1/Il12rb2, Gata3, Il2ra, Il4r, Il4, Il2, Il5 and Il13.
* Nfkb1/Rela dissociates from Nfkbib/Nfkbia/Nfkbie.
* Nfkb1/Rela induces expression of Tbx21, Ifng, Il12rb1/Il12rb2, Gata3, Il2ra, Il4r, Il4, Il2, Il5 and Il13.
* Il2 activates Il2ra/Il2rb/Il2rg.
* Il2ra/Il2rb/Il2rg activates Stat5a/Stat5b.
* Il2ra/Il2rb/Il2rg binds Jak1/Jak3.
* Stat5a/Stat5b induces expression of Gata3, Il2ra, Il4r, Il4 and Il2.
* Mapk14 group (Mapk14, Mapk12, Mapk13, Mapk11) activates Jun by phosphorylation.
* Jun induces expression of Tbx21, Ifng, Il12rb1/Il12rb2, Gata3, Il2ra, Il4r, Il4, Il2, Il5 and Il13.
* Mapk10/Mapk9/Mapk8 activates Jun by phosphorylation.
* Il4 activates Il4r.
* Il4r activates Stat6.
* Il4r binds Jak1/Jak3.
* Stat6 induces expression of Gata3, Il2ra, Il4r, Il4 and Il2.
* Gata3 induces expression of Gata3, Il2ra, Il4r, Il4, Il2, Il5, Il13 and Maf.
* Gata3 inhibits Tbx21.
* Gata3 represses expression of Il12rb1/Il12rb2.
* Tbx21 induces expression of Ifng and Il12rb1/Il12rb2.
* Tbx21 represses expression of Gata3 and Il4.
* Tbx21 binds Runx3.
* Jag1/Jag2 activates Notch1/Notch2.
* Notch1/Notch2 activates the complex of Maml2/Maml3/Maml1 + Rbpjl/Rbpj.
* The complex of Maml2/Maml3/Maml1 + Rbpjl/Rbpj induces expression of Gata3 and Il4.
* Maf induces expression of Il2ra, Il4r and Il4.

Genes
* Dll3 (114125): delta-like protein 3 precursor [K06051]
* Dll4 (311332): delta-like protein 4 precursor [K06051]
* Dll1 (84010): delta-like protein 1 precursor [K06051]
* Notch3 (56761): neurogenic locus notch homolog protein 3 precursor [K20995]
* Maml2 (689844): mastermind-like protein 2 isoform X1 [K06061]
* Maml3 (310405): mastermind-like protein 3 [K06061]
* Maml1 (303101): mastermind-like protein 1 [K06061]
* Rbpjl (362268): recombining binding protein suppressor of hairless-like protein [K06053]
* Rbpj (679028): recombining binding protein suppressor of hairless [K06053]
* Nfkb1 (81736): nuclear factor NF-kappa-B p105 subunit [K02580]
* Rela (309165): transcription factor p65 [K04735]
* Ifng (25712): interferon gamma precursor [K04687]
* Ifngr1 (116465): interferon gamma receptor 1 precursor [K05132]
* Ifngr2 (360697): interferon gamma receptor 2 precursor [K05133]
* Jak1 (84598): tyrosine-protein kinase JAK1 [K11217; EC 2.7.10.2]
* Jak2 (24514): tyrosine-protein kinase JAK2 [K04447; EC 2.7.10.2]
* Stat1 (25124): signal transducer and activator of transcription 1-alpha/beta isoform beta [K11220]
* Il12a (84405): interleukin-12 subunit alpha precursor [K05406]
* Il12b (64546): interleukin-12 subunit beta precursor [K05425]
* Il12rb1 (171333): interleukin-12 receptor subunit beta-1 precursor [K05063]
* Il12rb2 (171334): interleukin-12 receptor subunit beta-2 precursor [K05064]
* Tyk2 (100361294): non-receptor tyrosine-protein kinase TYK2 [K11219; EC 2.7.10.2]
* Stat4 (367264): signal transducer and activator of transcription 4 [K11222]
* Tbx21 (303496): T-box transcription factor TBX21 [K10166]
* Runx3 (156726): runt-related transcription factor 3 isoform 2 [K09279]
* RT1-DMa (294274): RT1 class II, DM alpha precursor [K06752]
* RT1-DMb (294273): RT1 class II, DM beta precursor [K06752]
* RT1-DOa (24984): RT1 class II, locus DOa precursor [K06752]
* RT1-Ha (24986): RT1 class II, locus Ha precursor [K06752]
* RT1-Da (294269): RT1 class II, locus Da precursor [K06752]
* RT1-Db1 (294270): rano class II histocompatibility antigen, D-1 beta chain precursor [K06752]
* RT1-Ba (309621): rano class II histocompatibility antigen, B alpha chain precursor [K06752]
* RT1-Bb (309622): rano class II histocompatibility antigen, B-1 beta chain precursor [K06752]
* RT1-DOb (365542): RT1 class II, DO beta isoform 1 [K06752]
* RT1-Db2 (24981): RT1 class II, locus Db2 precursor [K06752]
* Cd4 (24932): T-cell surface glycoprotein CD4 precursor [K06454]
* Lck (313050): proto-oncogene tyrosine-protein kinase LCK [K05856; EC 2.7.10.2]
* Cd3e (315609): T-cell surface glycoprotein CD3 epsilon chain precursor [K06451]
* Cd3g (300678): T-cell surface glycoprotein CD3 gamma chain precursor [K06452]
* Cd247 (25300): T-cell surface glycoprotein CD3 zeta chain isoform 2 precursor [K06453]
* Cd3d (25710): T-cell surface glycoprotein CD3 delta chain precursor [K06450]
* Zap70 (301348): tyrosine-protein kinase ZAP-70 [K07360; EC 2.7.10.2]
* Lat (81511): linker for activation of T-cells family member 1 [K07362]
* Plcg1 (25738): 1-phosphatidylinositol 4,5-bisphosphate phosphodiesterase gamma-1 [K01116; EC 3.1.4.11]
* Ppp3ca (24674): serine/threonine-protein phosphatase 2B catalytic subunit alpha isoform [K04348; EC 3.1.3.16]
* Ppp3cb (24675): serine/threonine-protein phosphatase 2B catalytic subunit beta isoform [K04348; EC 3.1.3.16]
* Ppp3cc (171378): serine/threonine-protein phosphatase 2B catalytic subunit gamma isoform [K04348; EC 3.1.3.16]
* Ppp3r1 (29748): calcineurin subunit B type 1 [K06268]
* Ppp3r2 (29749): calcineurin subunit B type 2 [K06268]
* Nfatc1 (100361818): nuclear factor of activated T-cells, cytoplasmic 1 [K04446]
* Nfatc2 (311658): nuclear factor of activated T-cells, cytoplasmic 2 [K17332]
* Nfatc3 (361400): nuclear factor of activated T-cells, cytoplasmic 3 [K17333]
* Prkcq (85420): protein kinase C theta type [K18052; EC 2.7.11.13]
* Chuk (309361): inhibitor of nuclear factor kappa-B kinase subunit alpha [K04467; EC 2.7.11.10]
* Ikbkb (84351): inhibitor of nuclear factor kappa-B kinase subunit beta [K07209; EC 2.7.11.10]
* Ikbkg (309295): NF-kappa-B essential modulator [K07210]
* Nfkbia (25493): NF-kappa-B inhibitor alpha [K04734]
* Nfkbib (81525): NF-kappa-B inhibitor beta [K02581]
* Nfkbie (316241): NF-kappa-B inhibitor epsilon [K05872]
* Mapk1 (116590): mitogen-activated protein kinase 1 [K04371; EC 2.7.11.24]
* Mapk3 (50689): mitogen-activated protein kinase 3 [K04371; EC 2.7.11.24]
* Fos (314322): proto-oncogene c-Fos [K04379]
* Mapk14 (81649): mitogen-activated protein kinase 14 [K04441; EC 2.7.11.24]
* Mapk12 (60352): mitogen-activated protein kinase 12 [K04441; EC 2.7.11.24]
* Mapk13 (29513): mitogen-activated protein kinase 13 [K04441; EC 2.7.11.24]
* Mapk11 (689314): mitogen-activated protein kinase 11 [K04441; EC 2.7.11.24]
* Mapk10 (25272): mitogen-activated protein kinase 10 isoform 2 [K04440; EC 2.7.11.24]
* Mapk9 (50658): mitogen-activated protein kinase 9 isoform 2 [K04440; EC 2.7.11.24]
* Mapk8 (116554): mitogen-activated protein kinase 8 [K04440; EC 2.7.11.24]
* Jun (24516): transcription factor AP-1 [K04448]
* Il2 (116562): interleukin-2 precursor [K05429]
* Il2ra (25704): interleukin-2 receptor subunit alpha precursor [K05068]
* Il2rb (25746): interleukin-2 receptor subunit beta precursor [K05069]
* Il2rg (140924): cytokine receptor common subunit gamma precursor [K05070]
* Jak3 (25326): tyrosine-protein kinase JAK3 [K11218; EC 2.7.10.2]
* Stat5a (24918): signal transducer and activator of transcription 5A [K11223]
* Stat5b (25126): signal transducer and activator of transcription 5B [K11224]
* Il4 (287287): interleukin-4 precursor [K05430]
* Il4r (25084): interleukin-4 receptor subunit alpha precursor [K05071]
* Stat6 (362896): signal transducer and activator of transcription 6 [K11225]
* Gata3 (85471): trans-acting T-cell-specific transcription factor GATA-3 [K17895]
* Il5 (24497): interleukin-5 precursor [K05428]
* Il13 (116553): interleukin-13 precursor [K05435]
* Maf (54267): transcription factor Maf [K09035]
* Jag1 (29146): protein jagged-1 precursor [K06052]
* Jag2 (29147): protein jagged-2 [K21635]
* Notch1 (25496): neurogenic locus notch homolog protein 1 precursor [K02599]
* Notch2 (29492): neurogenic locus notch homolog protein 2 precursor [K20994]

Compounds on the reference map, across all species
Calcium cation; Diacylglycerol; D-myo-Inositol 1,4,5-trisphosphate

The pathway described above: Th1 and Th2 cell differentiation - Rattus norvegicus (rat)
KEGG pathway rno04658
Class: Organismal Systems > Immune system

Immunity to different classes of microorganisms is orchestrated by separate lineages of effector T helper (TH)-cells, which differentiate from naive CD4+ precursor cells in response to cues provided by antigen presenting cells (APC) and include T helper type 1 (Th1) and Th2. Th1 cells are characterized by the transcription factor T-bet and signal transducer and activator of transcription (STAT) 4, and the production of IFN-gamma. These cells stimulate strong cell-mediated immune responses, particularly against intracellular pathogens. On the other hand, transcription factors like GATA-3 and STAT6 drive the generation of Th2 cells that produce IL-4, IL-5 and IL-13 and are necessary for inducing the humoral response to combat parasitic helminths (type 2 immunity) and isotype switching to IgG1 and IgE. The balance between Th1/Th2 subsets determines the susceptibility to disease states, where the improper development of Th2 cells can lead to allergy, while an overactive Th1 response can lead to autoimmunity.

Related pathways
* MAPK signaling pathway; Calcium signaling pathway; NF-kappa B signaling pathway; Notch signaling pathway; Cell adhesion molecules; JAK-STAT signaling pathway; T cell receptor signaling pathway

References
* Amsen D et al. How are T(H)1 and T(H)2 effector cells made? Curr Opin Immunol 21:153-60 (2009) doi:10.1016/j.coi.2009.03.010
* Knosp CA and Johnston JA. Regulation of CD4+ T-cell polarization by suppressor of cytokine signalling proteins. Immunology 135:101-11 (2012) doi:10.1111/j.1365-2567.2011.03520.x
* Dong C and Flavell RA. Control of T helper cell differentiation--in search of master genes. Sci STKE 2000:pe1 (2000) doi:10.1126/stke.2000.49.pe1
* O'Garra A and Arai N. The molecular basis of T helper 1 and T helper 2 cell differentiation. Trends Cell Biol 10:542-50 (2000) doi:10.1016/S0962-8924(00)01856-0
* Hong CC et al. Pretreatment levels of circulating Th1 and Th2 cytokines, and their ratios, are associated with ER-negative and triple negative breast cancers. Breast Cancer Res Treat 139:477-88 (2013) doi:10.1007/s10549-013-2549-3
* Kolls JK. CD4(+) T-cell subsets and host defense in the lung. Immunol Rev 252:156-63 (2013) doi:10.1111/imr.12030
* Zhu J and Paul WE. Peripheral CD4+ T-cell differentiation regulated by networks of cytokines and transcription factors. Immunol Rev 238:247-62 (2010) doi:10.1111/j.1600-065X.2010.00951.x
* Wilson CB et al. Epigenetic control of T-helper-cell differentiation. Nat Rev Immunol 9:91-105 (2009) doi:10.1038/nri2487
* Callard RE and Yates AJ. Immunology and mathematics: crossing the divide. Immunology 115:21-33 (2005) doi:10.1111/j.1365-2567.2005.02142.x
* Lazarevic V et al. T-bet: a bridge between innate and adaptive immunity. Nat Rev Immunol 13:777-89 (2013) doi:10.1038/nri3536
* Weigmann B and Neurath MF. T-bet and mucosal Th1 responses in the gastrointestinal tract. Gut 51:301-3 (2002) doi:10.1136/gut.51.3.301
* Adamson AS et al. The Current STATus of lymphocyte signaling: new roles for old players. Curr Opin Immunol 21:161-6 (2009) doi:10.1016/j.coi.2009.03.013
* Zhu J. Transcriptional regulation of Th2 cell differentiation. Immunol Cell Biol 88:244-9 (2010) doi:10.1038/icb.2009.114
* Zhu J. T helper 2 (Th2) cell differentiation, type 2 innate lymphoid cell (ILC2) development and regulation of interleukin-4 (IL-4) and IL-13 production. Cytokine 75:14-24 (2015) doi:10.1016/j.cyto.2015.05.010
* Ho IC et al. GATA3 and the T-cell lineage: essential functions before and after T-helper-2-cell differentiation. Nat Rev Immunol 9:125-35 (2009) doi:10.1038/nri2476
* Amsen D et al. The different faces of Notch in T-helper-cell differentiation. Nat Rev Immunol 9:116-24 (2009) doi:10.1038/nri2488
* Pahan K and Mondal S. Crosstalk between Nitric Oxide and T helper cells. J Clin Cell Immunol 3:e109 (2012)
* Schmidt A et al. Molecular mechanisms of treg-mediated T cell suppression. Front Immunol 3:51 (2012) doi:10.3389/fimmu.2012.00051
